Pathway: Biosynthesis of unsaturated fatty acids - Phyllobacterium zundukense
KEGG pathway pht01040
Organism: Phyllobacterium zundukense (Prokaryotes > Bacteria > Alphaproteobacteria > Phyllobacterium)
Derived from the reference map by orthology, which does not show that the pathway is active here.
Class: Metabolism > Lipid metabolism

## Reactions
- Palmitoyl-CoA => Hexadecanoic acid. Palmitoyl-CoA + H2O <=> CoA + Hexadecanoic acid (R01274, EC 3.1.2.2, 3.1.2.20, 3.1.2.-). Catalysed by acyl-CoA thioesterase I: BLM14_19080; acyl-CoA thioesterase II: BLM14_19355; acyl-CoA thioesterase: BLM14_04160.
